L-isoleucine biosynthesis in Halarchaeum rubridurum

Class: Amino-acid biosynthesis. Proteins placed by automatic annotation (unreviewed entries).

Sub-pathway: L-isoleucine from 2-oxobutanoate
Step 1 of 4: acetolactate synthase (EC 2.2.1.6). Genes: GCM10009017_01720 (A0A830FXF6)
  2 pyruvate + H(+) = (2S)-2-acetolactate + CO2 [RHEA:25249]
Step 2 of 4: ketol-acid reductoisomerase (NADP(+)) (EC 1.1.1.86); ketol-acid reductoisomerase [NAD(P)(+)] (EC 1.1.1.383); ketol-acid reductoisomerase (NAD(+)) (EC 1.1.1.382). Genes: ilvC (GCM10009017_01700, A0A830FXM4)
  (2R)-2,3-dihydroxy-3-methylbutanoate + NADP(+) = (2S)-2-acetolactate + NADPH + H(+) [RHEA:22068]
  (2R,3R)-2,3-dihydroxy-3-methylpentanoate + NADP(+) = (S)-2-ethyl-2-hydroxy-3-oxobutanoate + NADPH + H(+) [RHEA:13493]
  (2R)-2,3-dihydroxy-3-methylbutanoate + NAD(+) = (2S)-2-acetolactate + NADH + H(+) [RHEA:30627]
Step 3 of 4: dihydroxy-acid dehydratase (EC 4.2.1.9). Genes: ilvD (GCM10009017_02280, A0A830FXW6)
  (2R,3R)-2,3-dihydroxy-3-methylpentanoate = (S)-3-methyl-2-oxopentanoate + H2O [RHEA:27694]
  (2R)-2,3-dihydroxy-3-methylbutanoate = 3-methyl-2-oxobutanoate + H2O [RHEA:24809]
Step 4 of 4: branched-chain-amino-acid transaminase (EC 2.6.1.42). Genes: ilvE (GCM10009017_04360, A0A830FT51)
  L-leucine + 2-oxoglutarate = 4-methyl-2-oxopentanoate + L-glutamate [RHEA:18321]
  L-valine + 2-oxoglutarate = 3-methyl-2-oxobutanoate + L-glutamate [RHEA:24813]
  L-isoleucine + 2-oxoglutarate = (S)-3-methyl-2-oxopentanoate + L-glutamate [RHEA:24801]

Not placed at a step:
Other members. Genes: GCM10009017_01710 (A0A830FWW0)
